EMBL GEMs Carnobacterium divergens DSM 20623 66: Sterol Biosynthesis
Organism: Carnobacterium divergens DSM 20623 66
6 reactions and 3 genes.
The model file names no subsystems; reactions are grouped by the subsystem or pathway that their identifiers have in BiGG, VMH, KEGG or MetaCyc, so a group may be only a fragment of its pathway.

reaction | equation | compartment | EC | gene rule | PMID
MEVK1: Mevalonate kinase  atp | ATP + R Mevalonate → ADP + H+ + R 5 Phosphomevalonate | cytosol | 2.7.1.36 | mvk | -
PMEVK: Phosphomevalonate kinase | ATP + R 5 Phosphomevalonate → ADP + R 5 Diphosphomevalonate | cytosol | 2.7.4.2 | DY202_RS10500 | -
DPMVD: Diphosphomevalonate decarboxylase | ATP + R 5 Diphosphomevalonate → ADP + CO2 + Isopentenyl diphosphate + Phosphate | cytosol | 4.1.1.33 | mvaD | -
MEVK2: Mevalonate kinase  ctp | CTP + R Mevalonate → CDP + H+ + R 5 Phosphomevalonate | cytosol | 2.7.1.36 | mvk | -
MEVK3: Mevalonate kinase  gtp | GTP + R Mevalonate → GDP + H+ + R 5 Phosphomevalonate | cytosol | 2.7.1.36 | mvk | -
MEVK4: Mevalonate kinase  utp | UTP + R Mevalonate → H+ + UDP + R 5 Phosphomevalonate | cytosol | 2.7.1.36 | mvk | -